Organism: Stygiolobus azoricus FC6, genome GCF_009729035.1 (Crenarchaeota); 3 of 8 orthologous groups of one pathway present.

- PdxB, 4-phosphoerythronate dehydrogenase (COG1052; EC 1.1.1.290): D1868_RS09075 (WP_156007576.1, 314 aa)
  4-phospho-D-erythronate + NAD(+) = (R)-3-hydroxy-2-oxo-4-phosphooxybutanoate + NADH + H(+)
- SNZ1, Pyridoxal 5'-phosphate synthase subunit PdxS (COG0214; EC 4.3.3.6): D1868_RS05120 (WP_156006193.1, 336 aa)
  aldehydo-D-ribose 5-phosphate + D-glyceraldehyde 3-phosphate + L-glutamine = pyridoxal 5'-phosphate + L-glutamate + phosphate + 3 H2O + H(+)
- SNZ2, Pyridoxal 5'-phosphate synthase subunit PdxT (glutamine amidotransferase) (COG0311; EC 4.3.3.6): D1868_RS05125 (WP_156006195.1, 200 aa)
  aldehydo-D-ribose 5-phosphate + D-glyceraldehyde 3-phosphate + L-glutamine = pyridoxal 5'-phosphate + L-glutamate + phosphate + 3 H2O + H(+)
Not found in this genome: dxs (COG1154), pdxA (COG1995), pdxJ (COG0854), pdxK (COG2240), pdxH (COG0259)

Pathway or system: Pyridoxal phosphate biosynthesis.
